KBase model GCF_001889105.1: Glyoxylate and dicarboxylate metabolism
Organism: Sinorhizobium americanum
20 reactions and 34 genes.
The model file names no subsystems; reactions are grouped by the subsystem or pathway that their identifiers have in BiGG, VMH, KEGG or MetaCyc, so a group may be only a fragment of its pathway.

1. (3R)-3-Hydroxybutanoyl-CoA hydro-lyase (rxn02168_c0), EC 4.2.1.55
   (R)-3-Hydroxybutanoyl-CoA <-> H2O + Crotonyl-CoA  (cytosol)
   Genes: SAMCFNEI73_RS17595
   KEGG R03027

2. (R)-Glycerate:NAD+ oxidoreductase (rxn01280_c0), EC 1.1.1.60
   NAD + Glycerate <-> NADH + H+ + Tartronate semialdehyde  (cytosol)
   Genes: SAMCFNEI73_RS24565 and SAMCFNEI73_RS10115
   KEGG R01745

3. hydroxypyruvate aldose-ketose-isomerase (rxn01015_c0), EC 5.3.1.22
   Hydroxypyruvate <-> Tartronate semialdehyde  (cytosol)
   Genes: SAMCFNEI73_RS24560 and SAMCFNEI73_RS31185 and SAMCFNEI73_RS24595
   KEGG R01394

4. (R)-Glycerate:NADP+ oxidoreductase (rxn01281_c0), EC 1.1.1.60
   NADP + Glycerate <-> NADPH + H+ + Tartronate semialdehyde  (cytosol)
   Genes: SAMCFNEI73_RS24565 and SAMCFNEI73_RS10115
   KEGG R01747

5. isocitrate glyoxylate-lyase (succinate-forming) (rxn00336_c0), EC 4.1.3.1
   Isocitrate <-> Succinate + Glyoxalate  (cytosol)
   Genes: SAMCFNEI73_RS03460
   KEGG R00479

6. Glycolate:NADP+ oxidoreductase (rxn00324_c0), EC 1.1.1.26, 1.1.1.79
   NADP + Glycolate <-> NADPH + Glyoxalate + H+  (cytosol)
   Genes: SAMCFNEI73_RS00945 and SAMCFNEI73_RS01225
   KEGG R00465

7. Glycolate:NAD+ oxidoreductase (rxn00512_c0), EC 1.1.1.26, 1.1.1.29, 1.1.99.14
   NAD + Glycolate <-> NADH + Glyoxalate + H+  (cytosol)
   Genes: SAMCFNEI73_RS00945 and SAMCFNEI73_RS01225
   KEGG R00717

8. aldehyde dehydrogenase (glyoxylate, NAD) (rxn05734_c0)
   H2O + NAD + Glyoxalate <-> NADH + 2 H+ + Oxalate  (cytosol)
   Genes: SAMCFNEI73_RS25970 and SAMCFNEI73_RS12010 and SAMCFNEI73_RS27055 and SAMCFNEI73_RS24775 and SAMCFNEI73_RS14950 and SAMCFNEI73_RS20865 and SAMCFNEI73_RS12735 and SAMCFNEI73_RS31075

9. glyoxylate carboxy-lyase (dimerizing; tartronate-semialdehyde-forming) (rxn00010_c0), EC 4.1.1.47
   2 Glyoxalate + H+ -> CO2 + Tartronate semialdehyde  (cytosol)
   Genes: SAMCFNEI73_RS24555
   KEGG R00013

10. 4-hydroxy-2-oxoglutarate glyoxylate-lyase (pyruvate-forming) (rxn00328_c0), EC 4.1.3.16, 4.1.3.42
   4-Hydroxy-2-oxoglutarate <-> Pyruvate + Glyoxalate  (cytosol)
   Genes: SAMCFNEI73_RS15860
   KEGG R00470

11. (3S)-3-carboxy-3-hydroxypropanoyl-CoA glyoxylate-lyase (acetyl-CoA-forming) (rxn00331_c0), EC 4.1.3.24
   Malyl-CoA <-> Acetyl-CoA + Glyoxalate  (cytosol)
   Genes: SAMCFNEI73_RS24825
   KEGG R00473

12. (R)-3-Hydroxybutanoyl-CoA:NADP+ oxidoreductase (rxn01453_c0), EC 1.1.1.36
   NADP + (R)-3-Hydroxybutanoyl-CoA <-> NADPH + H+ + Acetoacetyl-CoA  (cytosol)
   Genes: SAMCFNEI73_RS17435
   KEGG R01977

13. hydrogen-peroxide:hydrogen-peroxide oxidoreductase (rxn00006_c0), EC 1.11.1.21, 1.11.1.6
   2 H2O2 -> 2 H2O + O2  (cytosol)
   Genes: SAMCFNEI73_RS25820 and SAMCFNEI73_RS24985
   KEGG R00009

14. tartrate dehydrogenase (rxn04143_c0), EC 1.1.1.93
   NAD + Tartrate <-> NADH + H+ + Oxaloglycolate  (cytosol)
   Genes: SAMCFNEI73_RS24770 and SAMCFNEI73_RS23395
   KEGG R06180

15. meso-Tartaric acid:NAD+ oxidoreductase (rxn01847_c0), EC 1.1.1.93
   NAD + meso-Tartrate <-> NADH + H+ + Oxaloglycolate  (cytosol)
   Genes: SAMCFNEI73_RS24770 and SAMCFNEI73_RS23395
   KEGG R02545

16. 10-Formyltetrahydrofolate amidohydrolase (rxn00691_c0), EC 3.5.1.10
   H2O + 10-Formyltetrahydrofolate -> Formate + H+ + Tetrahydrofolate  (cytosol)
   Genes: SAMCFNEI73_RS27080 and SAMCFNEI73_RS16145 and SAMCFNEI73_RS26595
   KEGG R00944

17. Formate:NAD+ oxidoreductase (rxn00371_c0), EC 1.17.1.9, 1.2.1.2
   NAD + Formate -> NADH + CO2  (cytosol)
   Genes: SAMCFNEI73_RS05915 or SAMCFNEI73_RS16545
   KEGG R00519

18. 2-Phosphoglycolate phosphohydrolase (rxn00980_c0), EC 3.1.3.18
   H2O + 2-Phosphoglycolate -> Phosphate + Glycolate  (cytosol)
   Genes: SAMCFNEI73_RS10005 and SAMCFNEI73_RS04655
   KEGG R01334

19. Glycolate:oxygen 2-oxidoreductase (rxn00333_c0), EC 1.1.3.15
   O2 + Glycolate -> H2O2 + Glyoxalate  (cytosol)
   Genes: SAMCFNEI73_RS03890 and SAMCFNEI73_RS29240
   KEGG R00475

20. glycolaldehyde:NAD+ oxidoreductase (rxn00979_c0), EC 1.2.1.21
   H2O + NAD + Glycolaldehyde -> NADH + 2 H+ + Glycolate  (cytosol)
   KEGG R01333

Genes: SAMCFNEI73_RS17595, SAMCFNEI73_RS24565, SAMCFNEI73_RS10115, SAMCFNEI73_RS03460, SAMCFNEI73_RS00945, SAMCFNEI73_RS01225, SAMCFNEI73_RS24560, SAMCFNEI73_RS31185, SAMCFNEI73_RS24595, SAMCFNEI73_RS17435, SAMCFNEI73_RS25970, SAMCFNEI73_RS12010, SAMCFNEI73_RS27055, SAMCFNEI73_RS24775, SAMCFNEI73_RS14950, SAMCFNEI73_RS20865, SAMCFNEI73_RS12735, SAMCFNEI73_RS31075, SAMCFNEI73_RS25820, SAMCFNEI73_RS24985, SAMCFNEI73_RS24555, SAMCFNEI73_RS24770, SAMCFNEI73_RS23395, SAMCFNEI73_RS03890, SAMCFNEI73_RS29240, SAMCFNEI73_RS15860, SAMCFNEI73_RS27080, SAMCFNEI73_RS16145, SAMCFNEI73_RS26595, SAMCFNEI73_RS05915, SAMCFNEI73_RS16545, SAMCFNEI73_RS10005, SAMCFNEI73_RS04655, SAMCFNEI73_RS24825